One subsystem of KBase model GCF_000025285.1, a genome-scale metabolic model of Archaeoglobus profundus DSM 5631: 11 reactions and 6 genes.
The model file names no subsystems; reactions are grouped by the subsystem or pathway that their identifiers have in BiGG, VMH, KEGG or MetaCyc, so a group may be only a fragment of its pathway.

reaction | equation | compartment | EC | gene rule | PMID
N-Ribosylnicotinamide:orthophosphate ribosyltransferase | Phosphate + N-Ribosylnicotinamide ⇌ H+ + Nicotinamide + Ribose 1-phosphate | cytosol | 2.4.2.1 | ARCPR_RS05560 | -
Nicotinamide amidohydrolase | H2O + Nicotinamide → NH3 + Niacin | cytosol | 3.5.1.19, 3.5.1.4 | ARCPR_RS00055 | -
Nicotinate D-ribonucleoside:orthophosphate ribosyltransferase | Phosphate + Nicotinate D-ribonucleoside ⇌ H+ + Niacin + Ribose 1-phosphate | cytosol | 2.4.2.1 | ARCPR_RS05560 | -
Nicotinate D-ribonucleotide:diphosphate phosphoribosyltransferase | PPi + Nicotinate ribonucleotide ⇌ PRPP + Niacin | cytosol | 2.4.2.11 | ARCPR_RS00090 | -
Nicotinate-nucleotide:pyrophosphate phosphoribosyltransferase (carboxylating) | H+ + PRPP + Quinolinate → CO2 + PPi + Nicotinate ribonucleotide | cytosol | 2.4.2.19 | - | -
ATP:nicotinamide-nucleotide adenylyltransferase | ATP + Nicotinate ribonucleotide → PPi + Deamido-NAD | cytosol | 2.7.7.1, 2.7.7.18 | - | -
deamido-NAD+:ammonia ligase (AMP-forming) | ATP + NH3 + Deamido-NAD → NAD + PPi + AMP + 2 H+ | cytosol | 6.3.1.5, 6.3.5.1 | ARCPR_RS09405 | -
ATP:nicotinamide-nucleotide adenylyltransferase | ATP + Nicotinamide ribonucleotide ⇌ NAD + PPi | cytosol | 2.7.7.1, 2.7.7.18 | ARCPR_RS07140 | -
ATP:NAD+ 2'-phosphotransferase | ATP + NAD ⇌ NADP + ADP + H+ | cytosol | 2.7.1.23 | ARCPR_RS07695 | -
L-aspartate:oxygen oxidoreductase | O2 + L-Aspartate → H2O2 + H+ + Iminoaspartate | cytosol | 1.4.3.16 | - | -
glycerone phosphate:iminosuccinate alkyltransferase (cyclizing) | Glycerone-phosphate + Iminoaspartate → 2 H2O + Phosphate + Quinolinate | cytosol | 2.5.1.72 | - | -

Genes: ARCPR_RS00055, ARCPR_RS05560, ARCPR_RS07140, ARCPR_RS00090, ARCPR_RS07695, ARCPR_RS09405

Subsystem: Nicotinate and nicotinamide metabolism